Pathway: Steroid degradation - Mycobacterium novum
KEGG pathway mnm00984
Organism: Mycobacterium novum (Prokaryotes > Bacteria > Actinomycetota > Mycobacterium)
Derived from the reference map by orthology, which does not show that the pathway is active here.
Class: Metabolism > Xenobiotics biodegradation and metabolism

Reactions
  Cholesterol => Cholest-4-en-3-one. Cholesterol + Oxygen <=> Cholest-4-en-3-one + Hydrogen peroxide (R01459, EC 1.1.3.6). Catalysed by cholesterol oxidase: MNVM_09940, choD (MNVM_28490).
  Cholest-4-en-3-one => Delta4-Dafachronic acid. Cholest-4-en-3-one + 6 Reduced ferredoxin + 6 H+ + 3 Oxygen <=> Delta4-Dafachronic acid + 6 Oxidized ferredoxin + 4 H2O (R11357, EC 1.14.15.29). Catalysed by cholest-4-en-3-one 26-monooxygenase: cyp125_1 (MNVM_23840), cyp125_2 (MNVM_23850), cyp125_3 (MNVM_23940), MNVM_24710, MNVM_32450.
  Androstenedione => Androsta-1,4-diene-3,17-dione. Androstenedione + Acceptor <=> Androsta-1,4-diene-3,17-dione + Reduced acceptor (R09884, EC 1.3.99.4). Catalysed by 3-oxosteroid 1-dehydrogenase: MNVM_19110, MNVM_19140, ksdD (MNVM_23930), MNVM_26220.
  Androsta-1,4-diene-3,17-dione => 9alpha-Hydroxyandrosta-1,4-diene-3,17-dione. Androsta-1,4-diene-3,17-dione + 2 Reduced ferredoxin + 2 H+ + Oxygen <=> 9alpha-Hydroxyandrosta-1,4-diene-3,17-dione + 2 Oxidized ferredoxin + H2O (R09860, EC 1.14.15.30). Catalysed by 3-ketosteroid 9alpha-monooxygenase subunit A: MNVM_02730, MNVM_19150, kshA (MNVM_24080), MNVM_27170; 3-ketosteroid 9alpha-monooxygenase subunit B: MNVM_19370, hmp (MNVM_23420), MNVM_25620.
  3-Hydroxy-9,10-secoandrosta-1,3,5(10)-triene-9,17-dione => 3,4-Dihydroxy-9,10-secoandrosta-1,3,5(10)-triene-9,17-dione. 3-Hydroxy-9,10-secoandrosta-1,3,5(10)-triene-9,17-dione + Reduced FMN + Oxygen <=> 3,4-Dihydroxy-9,10-secoandrosta-1,3,5(10)-triene-9,17-dione + FMN + H2O (R09819, EC 1.14.14.12). Catalysed by 3-hydroxy-9,10-secoandrosta-1,3,5(10)-triene-9,17-dione monooxygenase: MNVM_19360, MNVM_19680, MNVM_23430, MNVM_37310; 3-hydroxy-9,10-secoandrosta-1,3,5(10)-triene-9,17-dione monooxygenase reductase component: MNVM_19120, MNVM_23450.
  3,4-Dihydroxy-9,10-secoandrosta-1,3,5(10)-triene-9,17-dione => 3-Hydroxy-5,9,17-trioxo-4,5:9,10-disecoandrosta-1(10),2-dien-4-oate. 3,4-Dihydroxy-9,10-secoandrosta-1,3,5(10)-triene-9,17-dione + Oxygen <=> 3-Hydroxy-5,9,17-trioxo-4,5:9,10-disecoandrosta-1(10),2-dien-4-oate (R04597, EC 1.13.11.25). Catalysed by 3,4-dihydroxy-9,10-secoandrosta-1,3,5(10)-triene-9,17-dione 4,5-dioxygenase: MNVM_19350, hsaC (MNVM_23440).
  3-[(3aS,4S,7aS)-7a-Methyl-1,5-dioxo-octahydro-1H-inden-4-yl]propanoate => 3-[(3aS,4S,7aS)-7a-Methyl-1,5-dioxo-octahydro-1H-inden-4-yl]propanoyl-CoA. ATP + 3-[(3aS,4S,7aS)-7a-Methyl-1,5-dioxo-octahydro-1H-inden-4-yl]propanoate + CoA <=> AMP + Diphosphate + 3-[(3aS,4S,7aS)-7a-Methyl-1,5-dioxo-octahydro-1H-inden-4-yl]propanoyl-CoA (R10769, EC 6.2.1.41). Catalysed by HIP---CoA ligase: fadD3 (MNVM_23560), MNVM_26540.
  3-[(3aS,4S,7aS)-7a-Methyl-1,5-dioxo-octahydro-1H-inden-4-yl]propanoyl-CoA <=> 3-[(3aS,4S,5R,7aS)-5-Hydroxy-7a-methyl-1-oxooctahydro-1H-inden-4-yl]propanoyl-CoA (R13475, EC 1.1.-.-). Catalysed by hydroxylacyl dehydrogenase: MNVM_23580.
  3-[(3aS,4S,5R,7aS)-5-Hydroxy-7a-methyl-1-oxooctahydro-1H-inden-4-yl]propanoyl-CoA => (2E)-3-[(3aS,4S,5R,7aS)-5-Hydroxy-7a-methyl-1-oxooctahydro-1H-inden-4-yl]prop-2-enoyl-CoA. 3-[(3aS,4S,5R,7aS)-5-Hydroxy-7a-methyl-1-oxooctahydro-1H-inden-4-yl]propanoyl-CoA + Acceptor <=> (2E)-3-[(3aS,4S,5R,7aS)-5-Hydroxy-7a-methyl-1-oxooctahydro-1H-inden-4-yl]prop-2-enoyl-CoA + Reduced acceptor (R13476, EC 1.3.99.-). Catalysed by 5OH-HIP-CoA dehydrogenase: fadE33 (MNVM_23530); 5OH-HIP-CoA dehydrogenase: fadE30 (MNVM_23570).
  (2E)-3-[(3aS,4S,5R,7aS)-5-Hydroxy-7a-methyl-1-oxooctahydro-1H-inden-4-yl]prop-2-enoyl-CoA => 3-[(3aS,4S,5R,7aS)-5-Hydroxy-7a-methyl-1-oxooctahydro-1H-inden-4-yl]-3-hydroxypropanoyl-CoA. (2E)-3-[(3aS,4S,5R,7aS)-5-Hydroxy-7a-methyl-1-oxooctahydro-1H-inden-4-yl]prop-2-enoyl-CoA + H2O <=> 3-[(3aS,4S,5R,7aS)-5-Hydroxy-7a-methyl-1-oxooctahydro-1H-inden-4-yl]-3-hydroxypropanoyl-CoA (R13477, EC 4.2.1.-). Catalysed by enoyl-CoA hydratase: MNVM_20040.
  3-[(3aS,4S,5R,7aS)-5-Hydroxy-7a-methyl-1-oxooctahydro-1H-inden-4-yl]-3-hydroxypropanoyl-CoA <=> 3-[(3aS,4S,5R,7aS)-5-Hydroxy-7a-methyl-1-oxooctahydro-1H-inden-4-yl]-3-oxopropanoyl-CoA (R13478). Catalysed by 3-hydroxyl acyl-CoA dehydrogenase: MNVM_23710.
  3-[(3aS,4S,5R,7aS)-5-Hydroxy-7a-methyl-1-oxooctahydro-1H-inden-4-yl]-3-oxopropanoyl-CoA => Acetyl-CoA + (3aS,4S,5R,7aS)-5-Hydroxy-7a-methyl-1-oxooctahydro-1H-indene-4-carboxyl-CoA. 3-[(3aS,4S,5R,7aS)-5-Hydroxy-7a-methyl-1-oxooctahydro-1H-inden-4-yl]-3-oxopropanoyl-CoA + CoA <=> (3aS,4S,5R,7aS)-5-Hydroxy-7a-methyl-1-oxooctahydro-1H-indene-4-carboxyl-CoA + Acetyl-CoA (R13479, EC 2.3.1.16). Catalysed by acetyl-CoA acyltransferase: MNVM_07170, MNVM_10780, fadA6 (MNVM_23600), MNVM_23830, MNVM_35010.
  (3aS,4S,5R,7aS)-5-Hydroxy-7a-methyl-1-oxooctahydro-1H-indene-4-carboxyl-CoA <=> (7aS)-7a-Methyl-1,5-dioxo-2,3,5,6,7,7a-hexahydro-1H-indene-4-carboxyl-CoA (R13480). Catalysed by hydroxylacyl dehydrogenase: MNVM_23580; acyl-CoA dehydrogenase: MNVM_23660.
  (7aS)-7a-Methyl-1,5-dioxo-2,3,5,6,7,7a-hexahydro-1H-indene-4-carboxyl-CoA => (3R)-2-(2-carboxyethyl)-3-methyl-6-oxocyclohex-1-ene-1-carboxyl-CoA. (7aS)-7a-Methyl-1,5-dioxo-2,3,5,6,7,7a-hexahydro-1H-indene-4-carboxyl-CoA + H2O <=> (3R)-2-(2-carboxyethyl)-3-methyl-6-oxocyclohex-1-ene-1-carboxyl-CoA (R13481, EC 4.1.-.-). Catalysed by HIEC-CoA hydrolase: MNVM_23690.
  (3R)-2-(2-carboxyethyl)-3-methyl-6-oxocyclohex-1-ene-1-carboxyl-CoA => 9-Carboxy-6-methyl-3,7-dioxononanoyl-CoA. (3R)-2-(2-carboxyethyl)-3-methyl-6-oxocyclohex-1-ene-1-carboxyl-CoA + H2O <=> 9-Carboxy-6-methyl-3,7-dioxononanoyl-CoA (R13482, EC 4.1.-.-). Catalysed by COCHEA-CoA hydrolase alpha subunit: MNVM_23680; COCHEA-CoA hydrolase beta subunit: MNVM_23670.
  9-Carboxy-6-methyl-3,7-dioxononanoyl-CoA => Acetyl-CoA + 7-Carboxy-4-methyl-5-oxoheptanoyl-CoA. 9-Carboxy-6-methyl-3,7-dioxononanoyl-CoA + CoA <=> 7-Carboxy-4-methyl-5-oxoheptanoyl-CoA + Acetyl-CoA (R13483, EC 2.3.1.16). Catalysed by acetyl-CoA acyltransferase: MNVM_07170, MNVM_10780, fadA6, MNVM_23830, MNVM_35010.
  7-Carboxy-4-methyl-5-oxoheptanoyl-CoA => (2E)-7-Carboxy-4-methyl-5-oxohept-2-enoyl-CoA. 7-Carboxy-4-methyl-5-oxoheptanoyl-CoA + Acceptor <=> (2E)-7-Carboxy-4-methyl-5-oxohept-2-enoyl-CoA + Reduced acceptor (R13484, EC 1.3.99.-). Catalysed by acyl-CoA dehydrogenase: MNVM_23550; acyl-CoA dehydrogenase: MNVM_23540.
  (2E)-7-Carboxy-4-methyl-5-oxohept-2-enoyl-CoA => 7-Carboxy-3-hydroxy-4-methyl-5-oxoheptanoyl-CoA. (2E)-7-Carboxy-4-methyl-5-oxohept-2-enoyl-CoA + H2O <=> 7-Carboxy-3-hydroxy-4-methyl-5-oxoheptanoyl-CoA (R13485, EC 4.2.1.-). Catalysed by enoyl-CoA hydratase: MNVM_10940, MNVM_24610.
  Delta4-Dafachronic acid => (25S)-3-Oxocholest-4-en-26-oyl-CoA. ATP + Delta4-Dafachronic acid + CoA <=> AMP + Diphosphate + (25S)-3-Oxocholest-4-en-26-oyl-CoA (R10770, EC 6.2.1.42). Catalysed by 3-oxocholest-4-en-26-oate---CoA ligase: MNVM_24320, MNVM_26850, MNVM_27150, MNVM_36400.
  (25S)-3-Oxocholest-4-en-26-oyl-CoA => 3-Oxocholest-4,24-dien-26-oyl-CoA. (25S)-3-Oxocholest-4-en-26-oyl-CoA + Acceptor <=> 3-Oxocholest-4,24-dien-26-oyl-CoA + Reduced acceptor (R13463, EC 1.3.99.-). Catalysed by 3-oxocholest-4-en-26-oyl-CoA dehydrogenase alpha subunit: fadE26 (MNVM_24450); 3-oxocholest-4-en-26-oyl-CoA dehydrogenase beta subunit: fadE27 (MNVM_24440).
  Cholest-4-en-3-one => (25R)-3-Oxocholest-4-en-26-oate. Cholest-4-en-3-one + 6 Reduced [2Fe-2S] ferredoxin + 3 Oxygen <=> (25R)-3-Oxocholest-4-en-26-oate + 6 Oxidized [2Fe-2S] ferredoxin + 4 H2O (R11361, EC 1.14.15.28). Catalysed by cholest-4-en-3-one 26-monooxygenase: MNVM_24280.
  (25R)-3-Oxocholest-4-en-26-oate => (25R)-3-Oxocholest-4-en-26-oyl-CoA. (25R)-3-Oxocholest-4-en-26-oate + ATP + CoA <=> (25R)-3-Oxocholest-4-en-26-oyl-CoA + AMP + Diphosphate (R13461, EC 6.2.1.42). Catalysed by 3-oxocholest-4-en-26-oate---CoA ligase: MNVM_24320, MNVM_26850, MNVM_27150, MNVM_36400.
  (25R)-3-Oxocholest-4-en-26-oyl-CoA <=> (25S)-3-Oxocholest-4-en-26-oyl-CoA (R13462, EC 5.1.99.4). Catalysed by alpha-methylacyl-CoA racemase: MNVM_07120.
  Cholesterol => Cholest-4-en-3-one. Cholesterol + NAD+ <=> Cholest-4-en-3-one + NADH + H+ (R09920, EC 1.1.1.145, 5.3.3.1). Catalysed by 3beta-hydroxy-Delta5-steroid dehydrogenase / steroid Delta-isomerase: MNVM_07790.
  5alpha-Androstane-3,17-dione => Androstenedione. 5alpha-Androstane-3,17-dione + Acceptor <=> Androstenedione + Reduced acceptor (R01834, EC 1.3.99.5). Catalysed by 3-oxo-5alpha-steroid 4-dehydrogenase: MNVM_40340.
  5-Androstene-3,17-dione <=> Androstenedione (R09955, EC 5.3.3.1). Catalysed by steroid Delta-isomerase: MNVM_08060, MNVM_24120.
  3,24-Dioxocholest-4-en-26-oyl-CoA => Propanoyl-CoA + 3-Oxochol-4-en-24-oyl-CoA. 3,24-Dioxocholest-4-en-26-oyl-CoA + CoA <=> 3-Oxochol-4-en-24-oyl-CoA + Propanoyl-CoA (R13467, EC 2.3.1.16). Catalysed by acetyl-CoA acyltransferase: MNVM_07170, MNVM_10780, fadA6, MNVM_23830, MNVM_35010.
  3-Oxochol-4-en-24-oyl-CoA => 3-Oxochol-4,22-dien-24-oyl-CoA. 3-Oxochol-4-en-24-oyl-CoA + Acceptor <=> 3-Oxochol-4,22-dien-24-oyl-CoA + Reduced acceptor (R13468, EC 1.3.99.-). Catalysed by 3-oxochol-4-en-24-oyl-CoA dehydrogenase: fadE34 (MNVM_23320).
  3-Oxochol-4,22-dien-24-oyl-CoA => (22S)-Hydroxy-3-oxochol-4-en-24-oyl-CoA. 3-Oxochol-4,22-dien-24-oyl-CoA + H2O <=> (22S)-Hydroxy-3-oxochol-4-en-24-oyl-CoA (R13469). Catalysed by 3-oxochol-4,22-dien-24-oyl-CoA hydratase (S-form): MNVM_23920.
  (22S)-Hydroxy-3-oxochol-4-en-24-oyl-CoA => 3,22-Dioxochol-4-en-24-oyl-CoA. (22S)-Hydroxy-3-oxochol-4-en-24-oyl-CoA + NAD+ <=> 3,22-Dioxochol-4-en-24-oyl-CoA + NADH + H+ (R13470, EC 1.1.1.-). Catalysed by (22S)-hydroxy-3-oxochol-4-en-24-oyl-CoA dehydrogenase: fabG_2 (MNVM_24470).
  3,22-Dioxochol-4-en-24-oyl-CoA => Acetyl-CoA + 3-Oxopregnene-20-carboxyl-CoA. 3,22-Dioxochol-4-en-24-oyl-CoA + CoA <=> 3-Oxopregnene-20-carboxyl-CoA + Acetyl-CoA (R13471, EC 2.3.1.16). Catalysed by acetyl-CoA acyltransferase: MNVM_07170, MNVM_10780, fadA6, MNVM_23830, MNVM_35010.
  3-Oxopregnene-20-carboxyl-CoA => 3-Oxo-4,17-pregnadiene-20-carboxyl-CoA. 3-Oxopregnene-20-carboxyl-CoA + Acceptor <=> 3-Oxo-4,17-pregnadiene-20-carboxyl-CoA + Reduced acceptor (R13472). Catalysed by 3-oxo-4-pregnene-20-carboxyl-CoA dehydrogenase alpha subunit: MNVM_23860; 3-oxo-4-pregnene-20-carboxyl-CoA dehydrogenase beta subunit: fadE29 (MNVM_23870).
  3-Oxo-4,17-pregnadiene-20-carboxyl-CoA => 17-Hydroxy-3-oxo-4-pregnene-20-carboxyl-CoA. 3-Oxo-4,17-pregnadiene-20-carboxyl-CoA + H2O <=> 17-Hydroxy-3-oxo-4-pregnene-20-carboxyl-CoA (R13473, EC 4.2.1.-). Catalysed by 3-oxo-4,17-pregnadiene-20-carboxyl-CoA hydratase alpha subunit: MNVM_23880; 3-oxo-4,17-pregnadiene-20-carboxyl-CoA hydratase beta subunit: MNVM_23890.
  17-Hydroxy-3-oxo-4-pregnene-20-carboxyl-CoA => Propanoyl-CoA + Androstenedione. 17-Hydroxy-3-oxo-4-pregnene-20-carboxyl-CoA <=> Androstenedione + Propanoyl-CoA (R13474, EC 4.1.3.-). Catalysed by 17-hydroxy-3-oxo-4-pregnene-20-carboxyl-CoA lyase: MNVM_23900.

Compounds on the reference map, across all species
Pyruvate; Acetyl-CoA; Succinyl-CoA; Propanoyl-CoA; Cholesterol; Androstenedione; Propanal; Testosterone; Cholest-4-en-3-one; 5alpha-Androstane-3,17-dione; Dehydroepiandrosterone; 3,4-Dihydroxy-9,10-secoandrosta-1,3,5(10)-triene-9,17-dione; 3-Hydroxy-5,9,17-trioxo-4,5:9,10-disecoandrosta-1(10),2-dien-4-oate; 4-Hydroxy-2-oxohexanoic acid; Epiandrosterone; 2-Hydroxy-cis-hex-2,4-dienoate; 9alpha-Hydroxyandrosta-1,4-diene-3,17-dione; 3-Hydroxy-9,10-secoandrosta-1,3,5(10)-triene-9,17-dione; Androsta-1,4-diene-3,17-dione; 3-[(3aS,4S,7aS)-7a-Methyl-1,5-dioxo-octahydro-1H-inden-4-yl]propanoate; 5-Androstene-3,17-dione; 3-[(3aS,4S,7aS)-7a-Methyl-1,5-dioxo-octahydro-1H-inden-4-yl]propanoyl-CoA; (25R)-3-Oxocholest-4-en-26-oate; (25S)-3-Oxocholest-4-en-26-oyl-CoA; Delta4-Dafachronic acid; 3-Oxochol-4-en-24-oyl-CoA; 3-[(3aS,4S,5R,7aS)-5-Hydroxy-7a-methyl-1-oxooctahydro-1H-inden-4-yl]propanoyl-CoA; (2E)-3-[(3aS,4S,5R,7aS)-5-Hydroxy-7a-methyl-1-oxooctahydro-1H-inden-4-yl]prop-2-enoyl-CoA; 3-[(3aS,4S,5R,7aS)-5-Hydroxy-7a-methyl-1-oxooctahydro-1H-inden-4-yl]-3-hydroxypropanoyl-CoA; 3-[(3aS,4S,5R,7aS)-5-Hydroxy-7a-methyl-1-oxooctahydro-1H-inden-4-yl]-3-oxopropanoyl-CoA; (3aS,4S,5R,7aS)-5-Hydroxy-7a-methyl-1-oxooctahydro-1H-indene-4-carboxyl-CoA; (7aS)-7a-Methyl-1,5-dioxo-2,3,5,6,7,7a-hexahydro-1H-indene-4-carboxyl-CoA; 3-Oxocholest-4,24-dien-26-oyl-CoA; (25R)-3-Oxocholest-4-en-26-oyl-CoA; 24-Hydroxy-3-oxocholest-4-en-26-oyl-CoA; 3,24-Dioxocholest-4-en-26-oyl-CoA; 3-Oxochol-4,22-dien-24-oyl-CoA; (22S)-Hydroxy-3-oxochol-4-en-24-oyl-CoA; 3,22-Dioxochol-4-en-24-oyl-CoA; 3-Oxopregnene-20-carboxyl-CoA; 3-Oxo-4,17-pregnadiene-20-carboxyl-CoA; 17-Hydroxy-3-oxo-4-pregnene-20-carboxyl-CoA; (3R)-2-(2-carboxyethyl)-3-methyl-6-oxocyclohex-1-ene-1-carboxyl-CoA; 9-Carboxy-6-methyl-3,7-dioxononanoyl-CoA; 7-Carboxy-4-methyl-5-oxoheptanoyl-CoA; (2E)-7-Carboxy-4-methyl-5-oxohept-2-enoyl-CoA; 7-Carboxy-3-hydroxy-4-methyl-5-oxoheptanoyl-CoA; 7-Carboxy-4-methyl-3,5-dioxoheptanoyl-CoA; 5-Carboxy-2-methyl-3-oxopentanoyl-CoA

Related pathways
  Glycolysis / Gluconeogenesis; Citrate cycle (TCA cycle); Steroid biosynthesis; Propanoate metabolism
